Organism: Alteribacillus persepolensis. Proteins placed by automatic annotation (unreviewed entries).

Sub-pathway: D-fructose 6-phosphate from N-acetylneuraminate
Step 5 of 5: glucosamine-6-phosphate deaminase (EC 3.5.99.6). Genes: nagB (SAMN05192534_103101, A0A1G8B115)
  alpha-D-glucosamine 6-phosphate + H2O = beta-D-fructose 6-phosphate + NH4(+) [RHEA:12172]

Pathway: N-acetylneuraminate degradation (amino-sugar metabolism) in Alteribacillus persepolensis.
